A KEGG organism pathway
Organism: Mycobacterium antarcticum (Prokaryotes > Bacteria > Actinomycetota > Mycolicibacterium)
Genes are placed on KEGG's reference pathway by orthology. The organism may not use every step.
Only part of this genome's gene assignments is listed here.

## Genes
  wecA (TUM20985_15040): UDP-GlcNAc:undecaprenyl-phosphate/decaprenyl-phosphate GlcNAc-1-phosphate transferase [K02851; EC 2.7.8.33, 2.7.8.35]

The pathway described above: Exopolysaccharide biosynthesis - Mycobacterium antarcticum
KEGG pathway myq00543
Class: Metabolism > Glycan biosynthesis and metabolism

Extracellular polysaccharides or exopolysaccharides (EPS) are diverse macromolecules synthesized by microorganisms and secreted into the surrounding environment. Major parts of biofilms for bacterial communities are formed by exopolysaccharides, such as colonic acid, alginate, Psl polysaccharide, poly-N-acetyl-glucosamine and vibrio polysaccharide. Other examples of EPSs include amylovoran and stewartan in plant-pathogenic bacteria, as well as industrially used xanthan.
